UMP biosynthesis via de novo pathway in Malaciobacter molluscorum LMG 25693

Class: Pyrimidine metabolism. Proteins placed by automatic annotation (unreviewed entries).

Sub-pathway: (S)-dihydroorotate from bicarbonate
Step 1 of 3: carbamoyl-phosphate synthase (glutamine-hydrolyzing) (EC 6.3.5.5); glutaminase (EC 3.5.1.2). Genes: carA (CPU12_13135, A0A2G1DEJ5)
  hydrogencarbonate + L-glutamine + 2 ATP + H2O = carbamoyl phosphate + L-glutamate + 2 ADP + phosphate + 2 H(+) [RHEA:18633]
  L-glutamine + H2O = L-glutamate + NH4(+) [RHEA:15889]
Step 1 of 3: carbamoyl-phosphate synthase (glutamine-hydrolyzing) (EC 6.3.5.5); carbamoyl-phosphate synthase (ammonia) (EC 6.3.4.16). Genes: carB (CPU12_01150, A0A2G1DLM3)
  hydrogencarbonate + L-glutamine + 2 ATP + H2O = carbamoyl phosphate + L-glutamate + 2 ADP + phosphate + 2 H(+) [RHEA:18633]
  hydrogencarbonate + NH4(+) + 2 ATP = carbamoyl phosphate + 2 ADP + phosphate + 2 H(+) [RHEA:18029]
Step 2 of 3: aspartate carbamoyltransferase (EC 2.1.3.2). Genes: pyrB (CPU12_08445, A0A2G1DGZ6)
  carbamoyl phosphate + L-aspartate = N-carbamoyl-L-aspartate + phosphate + H(+) [RHEA:20013]
Step 3 of 3: dihydroorotase (EC 3.5.2.3). Genes: pyrC (CPU12_08770, A0A2G1DH50)
  (S)-dihydroorotate + H2O = N-carbamoyl-L-aspartate + H(+) [RHEA:24296]

Sub-pathway: orotate from (S)-dihydroorotate (quinone route)
Step 1 of 1: dihydroorotate dehydrogenase (quinone) (EC 1.3.5.2). Genes: pyrD (CPU12_03565, A0A2G1DJR4)
  (S)-dihydroorotate + a quinone = orotate + a quinol [RHEA:30187]

Sub-pathway: UMP from orotate
Step 1 of 2: orotate phosphoribosyltransferase (EC 2.4.2.10). Genes: pyrE (CPU12_08325, A0A2G1DHF3)
  orotidine 5'-phosphate + diphosphate = orotate + 5-phospho-alpha-D-ribose 1-diphosphate [RHEA:10380]
Step 2 of 2: orotidine-5'-phosphate decarboxylase (EC 4.1.1.23). Genes: CPU12_13250 (A0A2G1DEG3)
  orotidine 5'-phosphate + H(+) = UMP + CO2 [RHEA:11596]
